Organism: Rattus norvegicus (translated from human by orthology)
Evidence: text mining, prediction, high-throughput screens or automatic expansion of pathway diagrams; not curated as such by hand

Text-mined or predicted regulation:
- Transcription factors without a cited paper, each regulates transcription of [this gene product]: Hsf1 [ENCODE-proximal]

Target: A6HSZ8
Identifier: A6HSZ8